Type X secretion system in Syntrophobacter fumaroxidans MPOB

Genome GCF_000014965.1 (Thermodesulfobacteriota); 1 of 6 orthologous groups present.

- ZliS, Type X secretion system component, combines lysozyme-like N-acetylmuramidase GH108 and peptidoglycan hydrolase domains (COG3926): SFUM_RS23315 (WP_011698726.1, 185 aa)
Not found in this genome: ChiW (COG6077), ChiX (COG6078), ChiY (COG6079), ChiZ (COG6080), LydA (COG6081)
